A KEGG organism pathway
Organism: Rhizobium tropici (Prokaryotes > Bacteria > Alphaproteobacteria > Rhizobium)
Derived from the reference map by orthology, which does not show that the pathway is active here.

Reaction sequence 1 (genes listed for only part of it)
(1) L-Glutamate => 4-Aminobutanoate. Reaction R00261. No gene is listed for this step.
(2) 4-Aminobutanoate <=> Succinate semialdehyde. 4-Aminobutanoate + 2-Oxoglutarate <=> Succinate semialdehyde + L-Glutamate (R01648, EC 2.6.1.19). Catalysed by 4-aminobutyrate aminotransferase: gabT (RTCIAT899_CH00455); 4-aminobutyrate aminotransferase / (S)-3-amino-2-methylpropionate transaminase / 5-aminovalerate transaminase: RTCIAT899_CH17390. Alternatively: 4-Aminobutanoate + Pyruvate <=> Succinate semialdehyde + L-Alanine (R10178, EC 2.6.1.96). Catalysed by 4-aminobutyrate---pyruvate transaminase: RTCIAT899_PC06530.
(3) Succinate semialdehyde => Succinate. Succinate semialdehyde + NAD+ + H2O <=> Succinate + NADH + H+ (R00713, EC 1.2.1.16). Catalysed by succinate-semialdehyde dehydrogenase / glutarate-semialdehyde dehydrogenase: RTCIAT899_CH00450, RTCIAT899_PA00675, RTCIAT899_PC03850, RTCIAT899_PC06520, RTCIAT899_PC08345. Alternatively: Succinate semialdehyde + NADP+ + H2O <=> Succinate + NADPH + H+ (R00714, EC 1.2.1.16, 1.2.1.79). Catalysed by succinate-semialdehyde dehydrogenase / glutarate-semialdehyde dehydrogenase: RTCIAT899_CH00450, RTCIAT899_PA00675, RTCIAT899_PC03850, RTCIAT899_PC06520, RTCIAT899_PC08345.

Reaction sequence 2 (genes listed for only part of it)
(1) Acetyl-CoA <=> Acetoacetyl-CoA. 2 Acetyl-CoA <=> CoA + Acetoacetyl-CoA (R00238, EC 2.3.1.9). Catalysed by acetyl-CoA C-acetyltransferase: RTCIAT899_CH03055, RTCIAT899_CH17580, RTCIAT899_CH18015, RTCIAT899_PB01930.
(2) Acetoacetyl-CoA + Acetyl-CoA => (S)-3-Hydroxy-3-methylglutaryl-CoA. Reaction R01978. No gene is listed for this step.
(3) (S)-3-Hydroxy-3-methylglutaryl-CoA => Acetoacetate + Acetyl-CoA. (S)-3-Hydroxy-3-methylglutaryl-CoA <=> Acetyl-CoA + Acetoacetate (R01360, EC 4.1.3.4). Catalysed by hydroxymethylglutaryl-CoA lyase: RTCIAT899_CH05060.
(4) Acetoacetate <=> (R)-3-Hydroxybutanoate. (R)-3-Hydroxybutanoate + NAD+ <=> Acetoacetate + NADH + H+ (R01361, EC 1.1.1.30). Catalysed by 3-hydroxybutyrate dehydrogenase: RTCIAT899_CH13190, RTCIAT899_PC07615.
(5) From the product of step 3: Acetoacetate => Acetone. Acetoacetate <=> Acetone + CO2 (R01366, EC 4.1.1.4). Catalysed by acetoacetate decarboxylase: RTCIAT899_PC07610.

Further reactions
  Acetoacetate <=> Acetoacetyl-CoA. Succinyl-CoA + Acetoacetate <=> Succinate + Acetoacetyl-CoA (R00410, EC 2.8.3.5). Catalysed by 3-oxoacid CoA-transferase subunit A: RTCIAT899_PB01920; 3-oxoacid CoA-transferase subunit B: RTCIAT899_PB01925.
  Acetoacetate => Acetoacetyl-CoA. ATP + Acetoacetate + CoA <=> AMP + Diphosphate + Acetoacetyl-CoA (R01357, EC 6.2.1.16). Catalysed by acetoacetyl-CoA synthetase: RTCIAT899_CH03590, RTCIAT899_PC02955.
  Succinate <=> Fumarate. Quinone + Succinate <=> Hydroquinone + Fumarate (R02164, EC 1.3.5.1). Catalysed by succinate dehydrogenase flavoprotein subunit: sdhA (RTCIAT899_CH16870); succinate dehydrogenase iron-sulfur subunit: sdhB (RTCIAT899_CH16865); succinate dehydrogenase cytochrome b subunit: sdhC (RTCIAT899_CH16880); succinate dehydrogenase membrane anchor subunit: sdhD (RTCIAT899_CH16875).
  (R)-Malate <=> Pyruvate. (R)-Malate + NAD+ <=> Pyruvate + CO2 + NADH + H+ (R00215, EC 1.1.1.83). Catalysed by tartrate dehydrogenase/decarboxylase / D-malate dehydrogenase: RTCIAT899_PC08340.
  Pyruvate => (S)-2-Acetolactate. (S)-2-Acetolactate + CO2 <=> 2 Pyruvate (R00226, EC 2.2.1.6). Catalysed by acetolactate synthase I/II/III large subunit: ilvB (RTCIAT899_CH11020), RTCIAT899_CH11520, RTCIAT899_PC01065, RTCIAT899_PC01655, RTCIAT899_PC09370; acetolactate synthase I/III small subunit: ilvN (RTCIAT899_CH11015).
  (R)-Acetoin <=> (R,R)-Butane-2,3-diol. (R,R)-Butane-2,3-diol + NAD+ <=> (R)-Acetoin + NADH + H+ (R02946, EC 1.1.1.4). Catalysed by meso-butanediol dehydrogenase / (S,S)-butanediol dehydrogenase / diacetyl reductase: RTCIAT899_PC06390, RTCIAT899_PC08020.
  Diacetyl => (R)-Acetoin. (R)-Acetoin + NAD+ <=> Diacetyl + NADH + H+ (R02855, EC 1.1.1.303). Catalysed by meso-butanediol dehydrogenase / (S,S)-butanediol dehydrogenase / diacetyl reductase: RTCIAT899_PC06390, RTCIAT899_PC08020.
  Diacetyl => (S)-Acetoin. Diacetyl + NADH + H+ <=> (S)-Acetoin + NAD+ (R09078, EC 1.1.1.304). Catalysed by meso-butanediol dehydrogenase / (S,S)-butanediol dehydrogenase / diacetyl reductase: RTCIAT899_PC06390, RTCIAT899_PC08020.
  (S)-Acetoin <=> (S,S)-Butane-2,3-diol. (S,S)-Butane-2,3-diol + NAD+ <=> (S)-Acetoin + NADH + H+ (R03707, EC 1.1.1.76). Catalysed by meso-butanediol dehydrogenase / (S,S)-butanediol dehydrogenase / diacetyl reductase: RTCIAT899_PC06390, RTCIAT899_PC08020.
  Crotonoyl-CoA <=> (S)-3-Hydroxybutanoyl-CoA. (S)-3-Hydroxybutanoyl-CoA <=> Crotonoyl-CoA + H2O (R03026, EC 4.2.1.17). Catalysed by enoyl-CoA hydratase: RTCIAT899_CH02205; 3-hydroxyacyl-CoA dehydrogenase / enoyl-CoA hydratase / 3-hydroxybutyryl-CoA epimerase: RTCIAT899_CH03060.
  (S)-3-Hydroxybutanoyl-CoA <=> Acetoacetyl-CoA. (S)-3-Hydroxybutanoyl-CoA + NAD+ <=> Acetoacetyl-CoA + NADH + H+ (R01975, EC 1.1.1.35). Catalysed by 3-hydroxyacyl-CoA dehydrogenase / enoyl-CoA hydratase / 3-hydroxybutyryl-CoA epimerase: RTCIAT899_CH03060; 3-hydroxyacyl-CoA dehydrogenase: RTCIAT899_CH14295.
  (S)-3-Hydroxybutanoyl-CoA <=> Acetoacetyl-CoA. (S)-3-Hydroxybutanoyl-CoA + NADP+ <=> Acetoacetyl-CoA + NADPH + H+ (R01976, EC 1.1.1.157). Catalysed by 3-hydroxybutyryl-CoA dehydrogenase: RTCIAT899_CH16345, RTCIAT899_PB02050.
  (S)-3-Hydroxybutanoyl-CoA <=> (R)-3-Hydroxybutanoyl-CoA (R03276, EC 5.1.2.3). Catalysed by 3-hydroxyacyl-CoA dehydrogenase / enoyl-CoA hydratase / 3-hydroxybutyryl-CoA epimerase: RTCIAT899_CH03060.
  (R)-3-Hydroxybutanoyl-CoA <=> Acetoacetyl-CoA. (R)-3-Hydroxybutanoyl-CoA + NADP+ <=> Acetoacetyl-CoA + NADPH + H+ (R01977, EC 1.1.1.36). Catalysed by acetoacetyl-CoA reductase: RTCIAT899_CH18010.
  (R)-3-Hydroxybutanoyl-CoA <=> Poly-beta-hydroxybutyrate. n (R)-3-Hydroxybutanoyl-CoA <=> Poly-beta-hydroxybutyrate + n CoA (R04254, EC 2.3.1.304). Catalysed by poly[(R)-3-hydroxyalkanoate] polymerase subunit PhaC: RTCIAT899_CH08060.
  Poly-beta-hydroxybutyrate <=> (R)-3-((R)-3-Hydroxybutanoyloxy)butanoate. Poly-beta-hydroxybutyrate + H2O <=> Poly[(R)-3-hydroxybutanoate]x + (R)-3-((R)-3-Hydroxybutanoyloxy)butanoate (R05118, EC 3.1.1.75). Catalysed by poly(3-hydroxybutyrate) depolymerase: RTCIAT899_CH00090.
  Maleic acid <=> Fumarate (R01087, EC 5.2.1.1). Catalysed by maleate isomerase: RTCIAT899_PC00225, RTCIAT899_PC08590.
  meso-2,3-Butanediol <=> (R)-Acetoin. meso-2,3-Butanediol + NAD+ <=> (R)-Acetoin + NADH + H+ (R10505, EC 1.1.1.-). Catalysed by meso-butanediol dehydrogenase / (S,S)-butanediol dehydrogenase / diacetyl reductase: RTCIAT899_PC06390, RTCIAT899_PC08020.

Compounds on the reference map, across all species
Pyruvate; Acetyl-CoA; L-Glutamate; 2-Oxoglutarate; Succinate; Succinyl-CoA; Fumarate; Methanol; Butanoyl-CoA; Acetoacetate; Acetone; Succinate semialdehyde; Butanoic acid; Acetoacetyl-CoA; 4-Aminobutanoate; (S)-3-Hydroxy-3-methylglutaryl-CoA; (R)-Malate; Diacetyl; (R)-Acetoin; Crotonoyl-CoA; 4-Hydroxybutanoic acid; (R)-3-Hydroxybutanoate; (S)-3-Hydroxybutanoyl-CoA; Maleic acid; Butanal; (S)-Acetoin; Propan-2-ol; Vinylacetyl-CoA; Glutaconyl-1-CoA; Butanoylphosphate; 2-Hydroxyglutarate; (R,R)-Butane-2,3-diol; (S,S)-Butane-2,3-diol; 2-Hydroxyglutaryl-CoA; (R)-3-Hydroxybutanoyl-CoA; (R)-3-((R)-3-Hydroxybutanoyloxy)butanoate; (S)-2-Acetolactate; 1-Butanol; Poly-beta-hydroxybutyrate; 3-Butynoate; 3-Butyn-1-al; 3-Butyn-1-ol; 4-Hydroxybutyryl-CoA; Methyl acetate; meso-2,3-Butanediol; Propane; Butane

Name of this pathway: Butanoate metabolism - Rhizobium tropici
KEGG pathway rtr00650
Class: Metabolism > Carbohydrate metabolism

Related pathways
  Glycolysis / Gluconeogenesis; Citrate cycle (TCA cycle); Alanine, aspartate and glutamate metabolism; Arginine and proline metabolism; Pyruvate metabolism; Vitamin B6 metabolism
